A KEGG organism pathway
Organism: Bombilactobacillus folatiphilus (Prokaryotes > Bacteria > Bacilli > Bombilactobacillus)
Projected from a reference pathway through KEGG orthologs, so not all of it need apply to this organism.
Only part of this genome's gene assignments is listed here.

## Reactions
* UDP-N-acetyl-alpha-D-glucosamine => UDP-N-acetyl-3-(1-carboxyvinyl)-D-glucosamine. Phosphoenolpyruvate + UDP-N-acetyl-alpha-D-glucosamine <=> UDP-N-acetyl-3-(1-carboxyvinyl)-D-glucosamine + Orthophosphate (R00660, EC 2.5.1.7). Catalysed by UDP-N-acetylglucosamine 1-carboxyvinyltransferase: MOO45_01070.
* UDP-N-acetyl-3-(1-carboxyvinyl)-D-glucosamine => UDP-N-acetylmuramate. UDP-N-acetylmuramate + NAD+ <=> UDP-N-acetyl-3-(1-carboxyvinyl)-D-glucosamine + NADH + H+ (R03191, EC 1.3.1.98). Catalysed by UDP-N-acetylmuramate dehydrogenase: murB (MOO45_05455).
* UDP-N-acetylmuramate => UDP-N-acetylmuramoyl-L-alanine. ATP + UDP-N-acetylmuramate + L-Alanine <=> ADP + Orthophosphate + UDP-N-acetylmuramoyl-L-alanine (R03193, EC 6.3.2.8). Catalysed by UDP-N-acetylmuramate--alanine ligase: murC (MOO45_03075).
* UDP-N-acetylmuramoyl-L-alanine => UDP-N-acetylmuramoyl-L-alanyl-D-glutamate. ATP + UDP-N-acetylmuramoyl-L-alanine + D-Glutamate <=> ADP + Orthophosphate + UDP-N-acetylmuramoyl-L-alanyl-D-glutamate (R02783, EC 6.3.2.9). Catalysed by UDP-N-acetylmuramoylalanine--D-glutamate ligase: murD (MOO45_03410).
* UDP-N-acetylmuramoyl-L-alanyl-gamma-D-glutamyl-L-lysine + D-Alanyl-D-alanine => UDPMurNAc(oyl-L-Ala-D-gamma-Glu-L-Lys-D-Ala-D-Ala). ATP + UDP-N-acetylmuramoyl-L-alanyl-gamma-D-glutamyl-L-lysine + D-Alanyl-D-alanine <=> ADP + Orthophosphate + UDPMurNAc(oyl-L-Ala-D-gamma-Glu-L-Lys-D-Ala-D-Ala) (R04573, EC 6.3.2.10). Catalysed by UDP-N-acetylmuramoyl-tripeptide--D-alanyl-D-alanine ligase: MOO45_01085.
* UDPMurNAc(oyl-L-Ala-D-gamma-Glu-L-Lys-D-Ala-D-Ala) + di-trans,poly-cis-Undecaprenyl phosphate => MurAc(oyl-L-Ala-D-gamma-Glu-L-Lys-D-Ala-D-Ala)-diphospho-undecaprenol. UDPMurNAc(oyl-L-Ala-D-gamma-Glu-L-Lys-D-Ala-D-Ala) + di-trans,poly-cis-Undecaprenyl phosphate <=> UMP + MurAc(oyl-L-Ala-D-gamma-Glu-L-Lys-D-Ala-D-Ala)-diphospho-undecaprenol (R05629, EC 2.7.8.13). Catalysed by phospho-N-acetylmuramoyl-pentapeptide-transferase: mraY (MOO45_03405).
* MurAc(oyl-L-Ala-D-gamma-Glu-L-Lys-D-Ala-D-Ala)-diphospho-undecaprenol => Undecaprenyl-diphospho-N-acetylmuramoyl-(N-acetylglucosamine)-L-alanyl-gamma-D-glutamyl-L-lysyl-D-alanyl-D-alanine. MurAc(oyl-L-Ala-D-gamma-Glu-L-Lys-D-Ala-D-Ala)-diphospho-undecaprenol + UDP-N-acetyl-alpha-D-glucosamine <=> Undecaprenyl-diphospho-N-acetylmuramoyl-(N-acetylglucosamine)-L-alanyl-gamma-D-glutamyl-L-lysyl-D-alanyl-D-alanine + UDP (R05662, EC 2.4.1.227). Catalysed by UDP-N-acetylglucosamine--N-acetylmuramyl-(pentapeptide) pyrophosphoryl-undecaprenol N-acetylglucosamine transferase: murG (MOO45_03415).
* Undecaprenyl-diphospho-N-acetylmuramoyl-(N-acetylglucosamine)-L-alanyl-gamma-D-glutamyl-L-lysyl-D-alanyl-D-alanine => Undecaprenyl-diphospho-N-acetylmuramoyl-(N-acetylglucosamine)-L-alanyl-D-isoglutaminyl-L-lysyl-D-alanyl-D-alanine. ATP + Undecaprenyl-diphospho-N-acetylmuramoyl-(N-acetylglucosamine)-L-alanyl-gamma-D-glutamyl-L-lysyl-D-alanyl-D-alanine + Ammonia <=> ADP + Orthophosphate + Undecaprenyl-diphospho-N-acetylmuramoyl-(N-acetylglucosamine)-L-alanyl-D-isoglutaminyl-L-lysyl-D-alanyl-D-alanine (R05030, EC 6.3.5.13). Catalysed by lipid II isoglutaminyl synthase (glutamine-hydrolysing): MOO45_00240; lipid II isoglutaminyl synthase (glutamine-hydrolysing): MOO45_03195.
* UDP-N-acetylmuramoyl-L-alanyl-D-glutamate => UDP-N-acetylmuramoyl-L-alanyl-gamma-D-glutamyl-meso-2,6-diaminopimelate. ATP + UDP-N-acetylmuramoyl-L-alanyl-D-glutamate + meso-2,6-Diaminoheptanedioate <=> ADP + Orthophosphate + UDP-N-acetylmuramoyl-L-alanyl-gamma-D-glutamyl-meso-2,6-diaminopimelate (R02788, EC 6.3.2.13). Catalysed by UDP-N-acetylmuramoyl-L-alanyl-D-glutamate--2,6-diaminopimelate ligase: MOO45_07600.
* UDP-N-acetylmuramoyl-L-alanyl-gamma-D-glutamyl-meso-2,6-diaminopimelate + D-Alanyl-D-alanine => UDP-N-acetylmuramoyl-L-alanyl-D-glutamyl-6-carboxy-L-lysyl-D-alanyl-D-alanine. ATP + UDP-N-acetylmuramoyl-L-alanyl-gamma-D-glutamyl-meso-2,6-diaminopimelate + D-Alanyl-D-alanine <=> ADP + Orthophosphate + UDP-N-acetylmuramoyl-L-alanyl-D-glutamyl-6-carboxy-L-lysyl-D-alanyl-D-alanine (R04617, EC 6.3.2.10). Catalysed by UDP-N-acetylmuramoyl-tripeptide--D-alanyl-D-alanine ligase: MOO45_01085.
* UDP-N-acetylmuramoyl-L-alanyl-D-glutamyl-6-carboxy-L-lysyl-D-alanyl-D-alanine + di-trans,poly-cis-Undecaprenyl phosphate => Undecaprenyl-diphospho-N-acetylmuramoyl-L-alanyl-D-glutamyl-meso-2,6-diaminopimeloyl-D-alanyl-D-alanine. UDP-N-acetylmuramoyl-L-alanyl-D-glutamyl-6-carboxy-L-lysyl-D-alanyl-D-alanine + di-trans,poly-cis-Undecaprenyl phosphate <=> UMP + Undecaprenyl-diphospho-N-acetylmuramoyl-L-alanyl-D-glutamyl-meso-2,6-diaminopimeloyl-D-alanyl-D-alanine (R05630, EC 2.7.8.13). Catalysed by phospho-N-acetylmuramoyl-pentapeptide-transferase: mraY.
* Undecaprenyl-diphospho-N-acetylmuramoyl-L-alanyl-D-glutamyl-meso-2,6-diaminopimeloyl-D-alanyl-D-alanine => Undecaprenyl-diphospho-N-acetylmuramoyl-(N-acetylglucosamine)-L-alanyl-D-glutamyl-meso-2,6-diaminopimeloyl-D-alanyl-D-alanine. Undecaprenyl-diphospho-N-acetylmuramoyl-L-alanyl-D-glutamyl-meso-2,6-diaminopimeloyl-D-alanyl-D-alanine + UDP-N-acetyl-alpha-D-glucosamine <=> Undecaprenyl-diphospho-N-acetylmuramoyl-(N-acetylglucosamine)-L-alanyl-D-glutamyl-meso-2,6-diaminopimeloyl-D-alanyl-D-alanine + UDP (R05032, EC 2.4.1.227). Catalysed by UDP-N-acetylglucosamine--N-acetylmuramyl-(pentapeptide) pyrophosphoryl-undecaprenol N-acetylglucosamine transferase: murG.
* UDP-N-acetyl-3-(1-carboxyvinyl)-D-glucosamine => UDP-N-acetylmuramate. UDP-N-acetylmuramate + NADP+ <=> UDP-N-acetyl-3-(1-carboxyvinyl)-D-glucosamine + NADPH + H+ (R03192, EC 1.3.1.98). Catalysed by UDP-N-acetylmuramate dehydrogenase: murB.
* D-Alanine <=> D-Alanyl-D-alanine. ATP + 2 D-Alanine <=> ADP + Orthophosphate + D-Alanyl-D-alanine (R01150, EC 6.3.2.4). Catalysed by D-alanine-D-alanine ligase: MOO45_00530.
* trans,trans-Farnesyl diphosphate => di-trans,poly-cis-Undecaprenyl diphosphate. trans,trans-Farnesyl diphosphate + 8 Isopentenyl diphosphate <=> di-trans,poly-cis-Undecaprenyl diphosphate + 8 Diphosphate (R06447, EC 2.5.1.31). Catalysed by undecaprenyl diphosphate synthase: MOO45_05050.
* di-trans,poly-cis-Undecaprenyl diphosphate => di-trans,poly-cis-Undecaprenyl phosphate. di-trans,poly-cis-Undecaprenyl diphosphate + H2O <=> di-trans,poly-cis-Undecaprenyl phosphate + Orthophosphate (R05627, EC 3.6.1.27). Catalysed by undecaprenyl-diphosphatase: MOO45_05875.

## Other genes on the map
* MOO45_02005: penicillin-binding protein [K03693]
* MOO45_04450: penicillin-binding protein [K05366; EC 2.4.99.28, 3.4.16.4]
* MOO45_03400: penicillin-binding protein [K08724]
* MOO45_02985: PBP1A family penicillin-binding protein [K12555; EC 2.4.99.28, 3.4.16.4]
* MOO45_02610: penicillin-binding protein 2 [K21465]

Name of this pathway: Peptidoglycan biosynthesis - Bombilactobacillus folatiphilus
KEGG pathway bfp00550
Class: Metabolism > Glycan biosynthesis and metabolism
